Organism: Vibrio azureus NBRC 104587. Proteins placed by automatic annotation (unreviewed entries).

Sub-pathway: 1,4-dihydroxy-2-naphthoate from chorismate
Step 1 of 7: isochorismate synthase (EC 5.4.4.2). Genes: menF (VAZ01S_076_00120, U3C7T8)
  chorismate = isochorismate [RHEA:18985]
Step 2 of 7: 2-succinyl-5-enolpyruvyl-6-hydroxy-3-cyclohexene-1-carboxylic-acid synthase (EC 2.2.1.9). Genes: menD (VAZ01S_076_00110, U3CGN7)
  isochorismate + 2-oxoglutarate + H(+) = 5-enolpyruvoyl-6-hydroxy-2-succinyl-cyclohex-3-ene-1-carboxylate + CO2 [RHEA:25593]
Step 3 of 7: 2-succinyl-6-hydroxy-2,4-cyclohexadiene-1-carboxylate synthase (EC 4.2.99.20). Genes: menH (VAZ01S_076_00100, U3AW30)
  5-enolpyruvoyl-6-hydroxy-2-succinyl-cyclohex-3-ene-1-carboxylate = (1R,6R)-6-hydroxy-2-succinyl-cyclohexa-2,4-diene-1-carboxylate + pyruvate [RHEA:25597]
Step 4 of 7: o-succinylbenzoate synthase (EC 4.2.1.113). Genes: menC (VAZ01S_076_00080, U3AUK6)
  (1R,6R)-6-hydroxy-2-succinyl-cyclohexa-2,4-diene-1-carboxylate = 2-succinylbenzoate + H2O [RHEA:10196]
Step 6 of 7: 1,4-dihydroxy-2-naphthoyl-CoA synthase (EC 4.1.3.36). Genes: menB (VAZ01S_076_00090, U3ABZ1)
  2-succinylbenzoyl-CoA + H(+) = 1,4-dihydroxy-2-naphthoyl-CoA + H2O [RHEA:26562]

Pathway: 1,4-dihydroxy-2-naphthoate biosynthesis (quinol/quinone metabolism) in Vibrio azureus NBRC 104587.
